Organism: Akkermansia muciniphila ATCC BAA-835. Proteins placed by automatic annotation (unreviewed entries).

Member: D-alanine--D-alanine ligase (EC 6.3.2.4). Genes: ddl (Amuc_0661, B2UPW3)
  2 D-alanine + ATP = D-alanyl-D-alanine + ADP + phosphate + H(+) [RHEA:11224]
Member: UDP-N-acetylmuramoyl-L-alanine--D-glutamate ligase (EC 6.3.2.9). Genes: murD (Amuc_0656, B2UPV8)
  UDP-N-acetyl-alpha-D-muramoyl-L-alanine + D-glutamate + ATP = UDP-N-acetyl-alpha-D-muramoyl-L-alanyl-D-glutamate + ADP + phosphate + H(+) [RHEA:16429]
Member: UDP-N-acetylmuramate--L-alanine ligase (EC 6.3.2.8); UDP-N-acetylmuramate dehydrogenase (EC 1.3.1.98). Genes: murB (Amuc_0660, B2UPW2)
  UDP-N-acetyl-alpha-D-muramate + L-alanine + ATP = UDP-N-acetyl-alpha-D-muramoyl-L-alanine + ADP + phosphate + H(+) [RHEA:23372]
  UDP-N-acetyl-alpha-D-muramate + NADP(+) = UDP-N-acetyl-3-O-(1-carboxyvinyl)-alpha-D-glucosamine + NADPH + H(+) [RHEA:12248]
Member: UDP-N-acetylmuramoyl-L-alanyl-D-glutamate--2,6-diaminopimelate ligase (EC 6.3.2.13). Genes: murE (Amuc_0653, B2UPL3)
  UDP-N-acetyl-alpha-D-muramoyl-L-alanyl-D-glutamate + meso-2,6-diaminopimelate + ATP = UDP-N-acetyl-alpha-D-muramoyl-L-alanyl-gamma-D-glutamyl-meso-2,6-diaminopimelate + ADP + phosphate + H(+) [RHEA:23676]
Member: UDP-N-acetylmuramoyl-tripeptide--D-alanyl-D-alanine ligase (EC 6.3.2.10). Genes: murF (Amuc_0654, B2UPL4)
  D-alanyl-D-alanine + UDP-N-acetyl-alpha-D-muramoyl-L-alanyl-gamma-D-glutamyl-meso-2,6-diaminopimelate + ATP = UDP-N-acetyl-alpha-D-muramoyl-L-alanyl-gamma-D-glutamyl-meso-2,6-diaminopimeloyl-D-alanyl-D-alanine + ADP + phosphate + H(+) [RHEA:28374]
Member: phospho-N-acetylmuramoyl-pentapeptide-transferase (EC 2.7.8.13). Genes: mraY (Amuc_0655, B2UPL5)
  UDP-N-acetyl-alpha-D-muramoyl-L-alanyl-gamma-D-glutamyl-meso-2,6-diaminopimeloyl-D-alanyl-D-alanine + di-trans,octa-cis-undecaprenyl phosphate = di-trans,octa-cis-undecaprenyl diphospho-N-acetyl-alpha-D-muramoyl-L-alanyl-D-glutamyl-meso-2,6-diaminopimeloyl-D-alanyl-D-alanine + UMP [RHEA:28386]
Member: undecaprenyldiphospho-muramoylpentapeptide beta-N-acetylglucosaminyltransferase (EC 2.4.1.227). Genes: murG (Amuc_0659, B2UPW1)
  di-trans,octa-cis-undecaprenyl diphospho-N-acetyl-alpha-D-muramoyl-L-alanyl-D-glutamyl-meso-2,6-diaminopimeloyl-D-alanyl-D-alanine + UDP-N-acetyl-alpha-D-glucosamine = di-trans,octa-cis-undecaprenyl diphospho-[N-acetyl-alpha-D-glucosaminyl-(1->4)]-N-acetyl-alpha-D-muramoyl-L-alanyl-D-glutamyl-meso-2,6-diaminopimeloyl-D-alanyl-D-alanine + UDP + H(+) [RHEA:31227]
Other members. Genes: murJ (Amuc_1590, B2ULM3), Amuc_1696 (B2UM70), Amuc_1765 (B2UMM7), Amuc_0385 (B2UNB2), Amuc_0515 (B2UNY3), Amuc_0582 (B2UPE2), Amuc_2111 (B2UPP2), Amuc_0820 (B2UQB8), Amuc_0905 (B2UQK2)

Pathway: peptidoglycan biosynthesis (cell wall biogenesis) in Akkermansia muciniphila ATCC BAA-835.
